Clusters of the STRING functional association network
Organism: Pan troglodytes

Actin, and Dynactin complex: ACTL8, ACTL9, ACTL10-2, ACTA2, CK820_G0023066, ENSPTRP00000079105, ENSPTRP00000080740, ENSPTRP00000081707, ACTL10, ENSPTRP00000093517
Box C/D RNP complex: NOP56, RRP9, LOC736189, SNU13-2, NOP58
Actin, and Mesenchyme migration: ACTL9, ACTL10-2, ENSPTRP00000079105, ACTL10, ENSPTRP00000093517
Cytoplasmic dynein complex, and Axonemal dynein complex: TCTEX1D4, DYNLL1, DYNLL2, DYNC2LI1, DNAH7, TCTEX1D2, DYNLT1, TCTE3, NME8, WDR34, DYNLT3, BMF, WDR63, DNHD1, LOC735377, TCTEX1D1, WDR78, LOC469195, DYNC1I2, ENSPTRP00000068785, DYNC1LI2, DNAH8, DYNC2H1, DYNC1H1, ENSPTRP00000080343, DYNLRB2, DNAH14, WDR60, DYNLRB1, ENSPTRP00000092006, ENSPTRP00000093753
Cytoplasmic dynein complex: TCTEX1D4, DYNLL1, DYNC2LI1, TCTEX1D2, DYNLT1, TCTE3, WDR34, DYNLT3, LOC735377, TCTEX1D1, LOC469195, DYNC1I2, DYNC1LI2, DYNC2H1, DYNC1H1, ENSPTRP00000080343, DYNLRB2, WDR60, DYNLRB1, ENSPTRP00000092006, ENSPTRP00000093753
Cytoplasmic dynein complex: DYNLL1, DYNC2LI1, TCTEX1D2, DYNLT1, WDR34, LOC735377, LOC469195, DYNC1I2, DYNC1LI2, DYNC2H1, DYNC1H1, DYNLRB2, WDR60, DYNLRB1, ENSPTRP00000093753
Intraciliary retrograde transport: DYNLL1, DYNC2LI1, WDR34, DYNC2H1, WDR60
Mixed, incl. Dynein 1 light intermediate chain, and Cytoplasmic dynein 1 intermediate chain 1/2: DYNLT1, DYNC1I2, DYNC1LI2, DYNC1H1, DYNLRB1
Inner dynein arm, and Sperm cytoplasmic droplet: DNAH7, NME8, WDR63, WDR78, DNAH8
Axoneme assembly, and Dynein heavy chain 3, AAA+ lid domain: CFAP70, CFAP43, CFAP58, CFAP300, PIH1D2, CCDC63, WDR66, DNAAF2, AK7, CCDC103, CEP112, DNAI2, QRICH2, CCDC40, RSPH6A, CCDC114, CFAP61, CFAP298, RSPH1, CFAP44, DNAH5, ARMC2, RSPH3, CFAP69, SPAG1, LRRC6, DNAI1, PIH1D3, DRC1, ZMYND10, DRC3, TSGA10, DNAAF1, FSIP2, RSPH4A, ARMC4, CCDC39, MAATS1, DNAH6, TTC25, CCDC151, TTC29, DNAAF5, DNAH11, DNAH9, CCDC65, C11H11orf88, CFAP69-2, RSPH9, DNAH17, DNAJB13
Axonemal dynein complex assembly, and Radial spoke assembly: CFAP300, PIH1D2, DNAAF2, CCDC103, DNAI2, CCDC40, RSPH6A, CCDC114, CFAP298, RSPH1, DNAH5, RSPH3, SPAG1, LRRC6, DNAI1, PIH1D3, DRC1, ZMYND10, DNAAF1, RSPH4A, ARMC4, CCDC39, TTC25, CCDC151, DNAAF5, DNAH11, DNAH9, CCDC65, RSPH9
Outer dynein arm assembly, and Sperm tail: DNAAF2, CCDC103, DNAI2, CCDC40, CCDC114, RSPH1, DNAH5, LRRC6, DNAI1, DRC1, ZMYND10, DNAAF1, RSPH4A, ARMC4, CCDC39, TTC25, CCDC151, DNAH11, DNAH9, CCDC65, RSPH9
Mixed, incl. Epithelial cilium movement involved in determination of left/right asymmetry, and Radial spoke assembly: DNAAF2, DNAI2, CCDC40, RSPH1, DNAH5, LRRC6, DNAI1, ZMYND10, DNAAF1, RSPH4A, CCDC39, DNAH11, RSPH9
9+0 motile cilium, and Outer dynein arm: DNAI2, DNAH5, DNAI1, DNAAF1, DNAH11
PIH1D1/2/3, CS-like domain, and Potential Monad-binding region of RPAP3: CFAP300, PIH1D2, CFAP298, SPAG1, PIH1D3
Mixed, incl. Sperm axoneme assembly, and Axonemal central apparatus assembly: CFAP70, CFAP43, CFAP58, WDR66, QRICH2, CFAP61, CFAP44, ARMC2, CFAP69, FSIP2, MAATS1, DNAH6, TTC29, C11H11orf88, CFAP69-2, DNAH17, DNAJB13
Mixed, incl. Sperm axoneme assembly, and DnaJ C terminal domain: CFAP70, CFAP43, QRICH2, CFAP44, ARMC2, CFAP69, FSIP2, DNAH6, TTC29, C11H11orf88, DNAH17, DNAJB13
Mixed, incl. DnaJ C terminal domain, and Domain of unknown function (DUF4795): CFAP70, CFAP43, QRICH2, CFAP44, ARMC2, DNAJB13
Mixed, incl. Protein localization to motile cilium, and Response to odorant: CFAP58, WDR66, CFAP61, MAATS1, CFAP69-2
Mixed, incl. SPATA6 family, and CABYR/SP17, dimerization domain: DNAH1, ROPN1, INVS, QRICH1, SPATA6, ODF2, CMTM6, MARCHF10, CABYR, TSSK4
Mixed, incl. CABYR/SP17, dimerization domain, and Outer dense fibre protein 2-related: ROPN1, ODF2, MARCHF10, CABYR, TSSK4
Microtubule-dependent trafficking of connexons from Golgi to the plasma membrane, and Post-chaperonin tubulin folding pathway: TUBB, CK820_G0053542, TUBAL3, TECTA, ENSPTRP00000008373, TUBA1A, TBCB, TTL, LOC107973630, TUBA4A, TUBB1, PEX26, MARVELD2, TUBB4B, TBCC, TUBA3C, TUBB8, STMN4, TUBB3, TUBB6, TBCE, TUBB4A, RAB7B, TUBA3E, ENSPTRP00000062961, ENSPTRP00000063748, TUBA1B, DCX, LOC745666, ENSPTRP00000071168, TUBA1C, ENSPTRP00000071983, CCDC88B-2, CAMSAP1, TUBA4B, ENSPTRP00000074829, TBCA, LOC745637, PEX26-2, DCLK1, CK820_G0051601, LOC738663, TBCD, CK820_G0045118, LOC750209, RILP, ENSPTRP00000088253, LOC451479, CK820_G0053542-2, ENSPTRP00000091139, ENSPTRP00000093238
Microtubule-dependent trafficking of connexons from Golgi to the plasma membrane, and Beta tubulin: TUBB, CK820_G0053542, TUBAL3, ENSPTRP00000008373, TUBA1A, TTL, LOC107973630, TUBA4A, TUBB1, PEX26, MARVELD2, TUBA3C, TUBB8, STMN4, TUBB3, TUBB6, TUBB4A, RAB7B, TUBA3E, ENSPTRP00000062961, ENSPTRP00000063748, TUBA1B, DCX, TUBA1C, ENSPTRP00000071983, CAMSAP1, TUBA4B, TBCA, LOC745637, PEX26-2, DCLK1, CK820_G0051601, LOC738663, CK820_G0045118, LOC750209, RILP, ENSPTRP00000088253, LOC451479, CK820_G0053542-2, ENSPTRP00000091139, ENSPTRP00000093238
Microtubule-dependent trafficking of connexons from Golgi to the plasma membrane, and Beta tubulin: TUBB, CK820_G0053542, TUBAL3, ENSPTRP00000008373, TUBA1A, TTL, LOC107973630, TUBA4A, TUBB1, PEX26, MARVELD2, TUBA3C, TUBB8, STMN4, TUBB3, TUBB6, TUBB4A, RAB7B, TUBA3E, ENSPTRP00000063748, TUBA1B, DCX, TUBA1C, ENSPTRP00000071983, PEX26-2, DCLK1, CK820_G0051601, LOC738663, CK820_G0045118, LOC750209, RILP, ENSPTRP00000088253, ENSPTRP00000091139, ENSPTRP00000093238
Microtubule-dependent trafficking of connexons from Golgi to the plasma membrane, and Doublecortin domain: TUBB, ENSPTRP00000008373, TUBA1A, TTL, TUBA4A, TUBA3C, STMN4, TUBA3E, DCX, ENSPTRP00000071983, PEX26-2, DCLK1, CK820_G0051601, CK820_G0045118, LOC750209, ENSPTRP00000088253, ENSPTRP00000091139, ENSPTRP00000093238
Microtubule-dependent trafficking of connexons from Golgi to the plasma membrane, and Stathmin, conserved site: TUBB, ENSPTRP00000008373, TUBA1A, TTL, TUBA4A, TUBA3C, STMN4, ENSPTRP00000071983, CK820_G0051601, CK820_G0045118, ENSPTRP00000088253, ENSPTRP00000093238
Mixed, incl. Alpha tubulin, and Stathmin, conserved site: TUBB, TUBA1A, TTL, TUBA4A, STMN4, ENSPTRP00000071983, ENSPTRP00000088253
Tubulin/FtsZ-like, C-terminal domain, and Intralumenal vesicle formation: CK820_G0053542, TUBAL3, LOC107973630, TUBB1, PEX26, MARVELD2, TUBB8, TUBB3, TUBB6, RAB7B, TUBA1B, TUBA1C, RILP
Intralumenal vesicle formation, and Microtubule-dependent trafficking of connexons from Golgi to the plasma membrane: TUBAL3, TUBB1, PEX26, TUBB8, RAB7B, RILP
Tubulin/FtsZ-like, C-terminal domain: LOC107973630, MARVELD2, TUBB3, TUBB6, TUBA1B, TUBA1C
Tubulin/FtsZ family, GTPase domain, and Tubulin binding cofactor A: ENSPTRP00000062961, TUBA4B, TBCA, LOC451479, CK820_G0053542-2
Post-chaperonin tubulin folding pathway: TBCB, TBCC, TBCE, LOC745666, TBCD
Axonemal microtubule, and Enkurin domain: C1H1orf158, FAM183A, C1H1orf194, C1H1orf189, CFAP126, ENKUR, C11H11orf1, MNS1, CFAP161, TEKT1, CFAP52, TEKT3, CFAP53, C19H19orf71, CCDC173, RIBC2, EFHB, SPAG8, EFHC2, RIBC1, TEKT2, C9H9orf116, C9H9orf135, C5H5orf49, TEKT4, MBD1, PACRG, PACRGL, CFAP77, CFAP45, EFHC1, WDR90, FAM166B, SPACA9, C9H9orf116-2, EFHC2-2, C15H15orf65
Axonemal microtubule: C1H1orf158, FAM183A, C1H1orf194, C1H1orf189, CFAP126, C11H11orf1, MNS1, CFAP161, TEKT1, CFAP52, TEKT3, CCDC173, RIBC2, EFHB, SPAG8, EFHC2, TEKT2, C9H9orf116, C9H9orf135, C5H5orf49, TEKT4, PACRG, PACRGL, CFAP77, CFAP45, EFHC1, WDR90, SPACA9, C9H9orf116-2, EFHC2-2
Axonemal microtubule, and Cilia- and flagella-associated protein 68/107: FAM183A, C1H1orf194, C1H1orf189, CFAP126, C11H11orf1, MNS1, CFAP161, TEKT1, CFAP52, TEKT3, CCDC173, RIBC2, EFHB, SPAG8, TEKT2, C9H9orf135, C5H5orf49, TEKT4, PACRG, CFAP77, CFAP45, EFHC1, SPACA9, C9H9orf116-2
Axonemal microtubule: FAM183A, C1H1orf194, CFAP126, MNS1, CFAP161, TEKT1, CFAP52, TEKT3, CCDC173, RIBC2, SPAG8, TEKT2, C9H9orf135, TEKT4, PACRG, CFAP77, CFAP45, EFHC1, SPACA9
Tektin, and Axonemal microtubule: C1H1orf194, CFAP126, CFAP161, TEKT1, CFAP52, TEKT3, RIBC2, TEKT2, TEKT4, PACRG, CFAP45, EFHC1
Mixed, incl. Tektin, and Establishment of left/right asymmetry: C1H1orf194, CFAP126, CFAP161, TEKT1, CFAP52, TEKT4, CFAP45
Tektin, and Parkin co-regulated protein: TEKT3, RIBC2, TEKT2, PACRG, EFHC1
Mixed, incl. NUC205 domain, and Positive regulation of male gonad development: DDX52, NOL11, DDX49, DHX37, DDX47
